# Rsa1.0_00041.1_g00015.1 targets

Organism: Raphanus sativus
Source: PlantRegMap
Method: promoter motif matches that lie in conserved elements or pass the FunTFBS conservation filter

Targets with a functional binding site (FunTFBS) (32):
Rsa1.0_00026.1_g00039.1, Rsa1.0_00066.1_g00020.1, Rsa1.0_00078.1_g00020.1, Rsa1.0_00100.1_g00006.1, Rsa1.0_00101.1_g00015.1, Rsa1.0_00113.1_g00011.1, Rsa1.0_00168.1_g00003.1, Rsa1.0_00276.1_g00012.1, Rsa1.0_00331.1_g00006.1, Rsa1.0_00363.1_g00013.1, Rsa1.0_00465.1_g00007.1, Rsa1.0_00469.1_g00005.1, Rsa1.0_00816.1_g00033.1, Rsa1.0_00821.1_g00014.1, Rsa1.0_00964.1_g00006.1, Rsa1.0_01282.1_g00004.1, Rsa1.0_01282.1_g00005.1, Rsa1.0_01316.1_g00006.1, Rsa1.0_01397.1_g00012.1, Rsa1.0_01627.1_g00005.1, Rsa1.0_01819.1_g00007.1, Rsa1.0_02036.1_g00004.1, Rsa1.0_02893.1_g00004.1, Rsa1.0_02950.1_g00001.1, Rsa1.0_03306.1_g00001.1,
Rsa1.0_03356.1_g00004.1, Rsa1.0_03661.1_g00003.1, Rsa1.0_03752.1_g00002.1, Rsa1.0_04203.1_g00005.1, Rsa1.0_05507.1_g00001.1, Rsa1.0_06021.1_g00001.1, Rsa1.0_06570.1_g00003.1

Targets with a motif in a conserved element (221):
Rsa1.0_01701.1_g00014.1, Rsa1.0_00514.1_g00003.1, Rsa1.0_00804.1_g00006.1, Rsa1.0_00331.1_g00012.1, Rsa1.0_00001.1_g00050.1, Rsa1.0_05599.1_g00007.1, Rsa1.0_02389.1_g00001.1, Rsa1.0_00144.1_g00016.1, Rsa1.0_03820.1_g00003.1, Rsa1.0_03834.1_g00005.1, Rsa1.0_01238.1_g00006.1, Rsa1.0_02903.1_g00004.1, Rsa1.0_00253.1_g00026.1, Rsa1.0_00056.1_g00013.1, Rsa1.0_01223.1_g00010.1, Rsa1.0_01104.1_g00022.1, Rsa1.0_00190.1_g00052.1, Rsa1.0_00318.1_g00008.1, Rsa1.0_00080.1_g00022.1, Rsa1.0_02562.1_g00002.1, Rsa1.0_02426.1_g00005.1, Rsa1.0_01344.1_g00009.1, Rsa1.0_02267.1_g00004.1, Rsa1.0_00498.1_g00010.1, Rsa1.0_04591.1_g00001.1,
Rsa1.0_01423.1_g00002.1, Rsa1.0_02046.1_g00009.1, Rsa1.0_00284.1_g00012.1, Rsa1.0_02266.1_g00008.1, Rsa1.0_02890.1_g00001.1, Rsa1.0_02173.1_g00003.1, Rsa1.0_00493.1_g00005.1, Rsa1.0_00313.1_g00004.1, Rsa1.0_00017.1_g00089.1, Rsa1.0_01026.1_g00006.1, Rsa1.0_01494.1_g00002.1, Rsa1.0_01515.1_g00003.1, Rsa1.0_00497.1_g00002.1, Rsa1.0_00154.1_g00017.1, Rsa1.0_00806.1_g00004.1, Rsa1.0_00099.1_g00003.1, Rsa1.0_00339.1_g00034.1, Rsa1.0_02394.1_g00002.1, Rsa1.0_04109.1_g00004.1, Rsa1.0_00016.1_g00062.1, Rsa1.0_01100.1_g00006.1, Rsa1.0_00080.1_g00021.1, Rsa1.0_01634.1_g00010.1, Rsa1.0_00175.1_g00027.1, Rsa1.0_01419.1_g00010.1,
Rsa1.0_00541.1_g00016.1, Rsa1.0_01829.1_g00007.1, Rsa1.0_01719.1_g00004.1, Rsa1.0_00476.1_g00001.1, Rsa1.0_00371.1_g00006.1, Rsa1.0_06388.1_g00002.1, Rsa1.0_01620.1_g00004.1, Rsa1.0_00153.1_g00035.1, Rsa1.0_00239.1_g00014.1, Rsa1.0_00525.1_g00001.1, Rsa1.0_00149.1_g00029.1, Rsa1.0_05623.1_g00002.1, Rsa1.0_02517.1_g00003.1, Rsa1.0_01220.1_g00005.1, Rsa1.0_00800.1_g00003.1, Rsa1.0_05607.1_g00001.1, Rsa1.0_00116.1_g00021.1, Rsa1.0_02756.1_g00007.1, Rsa1.0_00237.1_g00008.1, Rsa1.0_00136.1_g00020.1, Rsa1.0_02986.1_g00004.1, Rsa1.0_02369.1_g00002.1, Rsa1.0_00182.1_g00022.1, Rsa1.0_00428.1_g00002.1, Rsa1.0_04223.1_g00004.1,
Rsa1.0_00897.1_g00005.1, Rsa1.0_01245.1_g00010.1, Rsa1.0_05242.1_g00003.1, Rsa1.0_02085.1_g00002.1, Rsa1.0_00145.1_g00011.1, Rsa1.0_00032.1_g00015.1, Rsa1.0_00556.1_g00010.1, Rsa1.0_00484.1_g00021.1, Rsa1.0_01640.1_g00001.1, Rsa1.0_00464.1_g00015.1, Rsa1.0_00213.1_g00007.1, Rsa1.0_00740.1_g00010.1, Rsa1.0_06604.1_g00002.1, Rsa1.0_00101.1_g00033.1, Rsa1.0_01409.1_g00003.1, Rsa1.0_00050.1_g00035.1, Rsa1.0_00740.1_g00009.1, Rsa1.0_04080.1_g00002.1, Rsa1.0_00563.1_g00005.1, Rsa1.0_00945.1_g00008.1, Rsa1.0_01940.1_g00001.1, Rsa1.0_00671.1_g00014.1, Rsa1.0_00045.1_g00053.1, Rsa1.0_03996.1_g00001.1, Rsa1.0_01485.1_g00011.1,
Rsa1.0_00250.1_g00021.1, Rsa1.0_00504.1_g00013.1, Rsa1.0_00020.1_g00028.1, Rsa1.0_00740.1_g00004.1, Rsa1.0_00001.1_g00084.1, Rsa1.0_00025.1_g00003.1, Rsa1.0_00065.1_g00069.1, Rsa1.0_03246.1_g00002.1, Rsa1.0_00251.1_g00042.1, Rsa1.0_00001.1_g00064.1, Rsa1.0_02541.1_g00003.1, Rsa1.0_00001.1_g00067.1, Rsa1.0_04226.1_g00002.1, Rsa1.0_00131.1_g00024.1, Rsa1.0_00939.1_g00018.1, Rsa1.0_00807.1_g00012.1, Rsa1.0_03105.1_g00002.1, Rsa1.0_03713.1_g00003.1, Rsa1.0_05409.1_g00001.1, Rsa1.0_00936.1_g00005.1, Rsa1.0_00313.1_g00003.1, Rsa1.0_01097.1_g00007.1, Rsa1.0_00069.1_g00029.1, Rsa1.0_00246.1_g00006.1, Rsa1.0_00950.1_g00011.1,
Rsa1.0_00514.1_g00002.1, Rsa1.0_01245.1_g00009.1, Rsa1.0_01026.1_g00005.1, Rsa1.0_02242.1_g00002.1, Rsa1.0_01675.1_g00003.1, Rsa1.0_00104.1_g00022.1, Rsa1.0_05051.1_g00003.1, Rsa1.0_00099.1_g00002.1, Rsa1.0_00772.1_g00008.1, Rsa1.0_00163.1_g00011.1, Rsa1.0_00502.1_g00007.1, Rsa1.0_00017.1_g00119.1, Rsa1.0_00081.1_g00014.1, Rsa1.0_00221.1_g00002.1, Rsa1.0_00803.1_g00012.1, Rsa1.0_02852.1_g00004.1, Rsa1.0_00354.1_g00019.1, Rsa1.0_00017.1_g00141.1, Rsa1.0_02170.1_g00002.1, Rsa1.0_00675.1_g00008.1, Rsa1.0_02095.1_g00003.1, Rsa1.0_03820.1_g00002.1, Rsa1.0_05076.1_g00002.1, Rsa1.0_00001.1_g00030.1, Rsa1.0_00397.1_g00001.1,
Rsa1.0_00674.1_g00009.1, Rsa1.0_01419.1_g00018.1, Rsa1.0_01628.1_g00009.1, Rsa1.0_00401.1_g00004.1, Rsa1.0_01004.1_g00001.1, Rsa1.0_01077.1_g00010.1, Rsa1.0_01162.1_g00008.1, Rsa1.0_00161.1_g00034.1, Rsa1.0_00045.1_g00020.1, Rsa1.0_00594.1_g00001.1, Rsa1.0_00120.1_g00017.1, Rsa1.0_02350.1_g00002.1, Rsa1.0_00342.1_g00013.1, Rsa1.0_00195.1_g00002.1, Rsa1.0_02400.1_g00005.1, Rsa1.0_02750.1_g00004.1, Rsa1.0_01339.1_g00008.1, Rsa1.0_01971.1_g00002.1, Rsa1.0_00009.1_g00063.1, Rsa1.0_00069.1_g00030.1, Rsa1.0_00416.1_g00005.1, Rsa1.0_02143.1_g00003.1, Rsa1.0_00065.1_g00068.1, Rsa1.0_05815.1_g00001.1, Rsa1.0_03556.1_g00002.1,
Rsa1.0_02517.1_g00002.1, Rsa1.0_00211.1_g00027.1, Rsa1.0_00921.1_g00005.1, Rsa1.0_00190.1_g00051.1, Rsa1.0_03172.1_g00005.1, Rsa1.0_02262.1_g00002.1, Rsa1.0_01182.1_g00010.1, Rsa1.0_05583.1_g00002.1, Rsa1.0_00882.1_g00004.1, Rsa1.0_00005.1_g00035.1, Rsa1.0_00330.1_g00008.1, Rsa1.0_04497.1_g00002.1, Rsa1.0_00556.1_g00027.1, Rsa1.0_01561.1_g00002.1, Rsa1.0_00123.1_g00003.1, Rsa1.0_00325.1_g00013.1, Rsa1.0_01701.1_g00009.1, Rsa1.0_03962.1_g00003.1, Rsa1.0_02398.1_g00001.1, Rsa1.0_01780.1_g00008.1, Rsa1.0_01409.1_g00004.1, Rsa1.0_00888.1_g00007.1, Rsa1.0_00120.1_g00018.1, Rsa1.0_00369.1_g00008.1, Rsa1.0_00020.1_g00043.1,
Rsa1.0_05189.1_g00001.1, Rsa1.0_01390.1_g00008.1, Rsa1.0_00094.1_g00035.1, Rsa1.0_00556.1_g00026.1, Rsa1.0_00101.1_g00005.1, Rsa1.0_00054.1_g00013.1, Rsa1.0_00476.1_g00002.1, Rsa1.0_03348.1_g00003.1, Rsa1.0_00305.1_g00014.1, Rsa1.0_00336.1_g00036.1, Rsa1.0_00016.1_g00035.1, Rsa1.0_06119.1_g00001.1, Rsa1.0_00786.1_g00013.1, Rsa1.0_00564.1_g00005.1, Rsa1.0_00404.1_g00015.1, Rsa1.0_00398.1_g00020.1, Rsa1.0_00962.1_g00006.1, Rsa1.0_05015.1_g00004.1, Rsa1.0_02152.1_g00006.1, Rsa1.0_02092.1_g00008.1, Rsa1.0_00148.1_g00012.1
